PpGpp biosynthesis in Dubosiella newyorkensis

Class: Purine metabolism. Proteins placed by automatic annotation (unreviewed entries).

Sub-pathway: ppGpp from GTP
Step 1 of 2: GTP diphosphokinase (EC 2.7.6.5). Genes: BO225_07925 (A0A1U7NLK9)
  GTP + ATP = guanosine 3'-diphosphate 5'-triphosphate + AMP [RHEA:22088]
